tRNA modification in Protaetiibacter intestinalis 2DFWR-13

Genome GCF_003627075.1 (Actinomycetota); 22 of 67 orthologous groups present.

- DusA, tRNA-dihydrouridine synthase (COG0042; EC 1.3.1.91): D7I47_RS12165 (WP_120763302.1, 386 aa)
  (1) 5,6-dihydrouridine(20) in tRNA + NADP(+) = uridine(20) in tRNA + NADPH + H(+). (2) 5,6-dihydrouridine(20) in tRNA + NAD(+) = uridine(20) in tRNA + NADH + H(+)
- MiaA, tRNA A37 N6-isopentenylltransferase MiaA (COG0324; EC 2.5.1.75): D7I47_RS00075 (WP_120761158.1, 304 aa)
  adenosine(37) in tRNA + dimethylallyl diphosphate = N(6)-dimethylallyladenosine(37) in tRNA + diphosphate
- MiaB, tRNA A37 methylthiotransferase MiaB (COG0621; EC 2.8.4.3): D7I47_RS00080 (WP_120761159.1, 503 aa)
  N(6)-dimethylallyladenosine(37) in tRNA + (sulfur carrier)-SH + AH2 + 2 S-adenosyl-L-methionine = 2-methylsulfanyl-N(6)-dimethylallyladenosine(37) in tRNA + (sulfur carrier)-H + 5'-deoxyadenosine + L-methionine + A + S-adenosyl-L-homocysteine + 2 H(+)
- TsaB, tRNA A37 threonylcarbamoyladenosine modification protein TsaB (COG1214): D7I47_RS04105 (WP_120761871.1, 203 aa)
- TsaC, tRNA A37 threonylcarbamoyladenosine synthetase subunit TsaC/SUA5/YrdC (COG0009; EC 2.7.7.87): D7I47_RS11350 (WP_120763155.1, 225 aa)
  L-threonine + hydrogencarbonate + ATP = L-threonylcarbamoyladenylate + diphosphate + H2O
- TsaD, tRNA A37 threonylcarbamoyltransferase TsaD (COG0533; EC 2.3.1.234): D7I47_RS04100 (WP_120761870.1, 519 aa)
  L-threonylcarbamoyladenylate + adenosine(37) in tRNA = N(6)-L-threonylcarbamoyladenosine(37) in tRNA + AMP + H(+)
- TsaE, tRNA A37 threonylcarbamoyladenosine biosynthesis protein TsaE (COG0802): D7I47_RS04110 (WP_264371294.1, 142 aa)
- TrmD, tRNA G37 N-methylase TrmD (COG0336; EC 2.1.1.228): D7I47_RS10195 (WP_120762942.1, 231 aa)
  guanosine(37) in tRNA + S-adenosyl-L-methionine = N(1)-methylguanosine(37) in tRNA + S-adenosyl-L-homocysteine + H(+)
- MnmA, tRNA U34 2-thiouridine synthase MnmA/TrmU, contains the PP-loop ATPase domain (COG0482; EC 2.8.1.13): D7I47_RS10460 (WP_193726430.1, 367 aa)
  S-sulfanyl-L-cysteinyl-[protein] + uridine(34) in tRNA + AH2 + ATP = 2-thiouridine(34) in tRNA + L-cysteinyl-[protein] + A + AMP + diphosphate + H(+)
- PcnB, tRNA nucleotidyltransferase/poly(A) polymerase (COG0617; EC 2.7.7.72): D7I47_RS05795 (WP_120762168.1, 475 aa)
  a tRNA precursor + 2 CTP + ATP = a tRNA with a 3' CCA end + 3 diphosphate
- Gcd14, tRNA A58 N-methylase Trm61 (COG2519; EC 2.1.1.220): D7I47_RS12615 (WP_120763381.1, 332 aa)
  adenosine(58) in tRNA + S-adenosyl-L-methionine = N(1)-methyladenosine(58) in tRNA + S-adenosyl-L-homocysteine + H(+)
- SpoU, tRNA G18 (ribose-2'-O)-methylase SpoU (COG0566; EC 2.1.1.34): D7I47_RS03555 (WP_120761767.1, 327 aa), D7I47_RS05465 (WP_120762104.1, 208 aa), D7I47_RS12710 (WP_120763399.1, 266 aa), D7I47_RS14610 (WP_120763723.1, 264 aa)
  guanosine(18) in tRNA + S-adenosyl-L-methionine = 2'-O-methylguanosine(18) in tRNA + S-adenosyl-L-homocysteine + H(+)
- TadA, tRNA(Arg) A34 adenosine deaminase TadA (COG0590; EC 3.5.4.33): D7I47_RS07295 (WP_227000507.1, 156 aa)
  adenosine(34) in tRNA + H2O + H(+) = inosine(34) in tRNA + NH4(+)
- RluF, tRNA(Tyr)-35 pseudouridylate synthase RluF (COG1187): D7I47_RS14425 (WP_120763696.1, 260 aa)
- TilS, tRNA(Ile)-lysidine synthase TilS/MesJ or tRNA-C32 2-thiocytidine synthase TtcA (COG0037; EC 6.3.4.19;EC 2.8.1.-): D7I47_RS05000 (WP_120762025.1, 364 aa)
  cytidine(34) in tRNA(Ile2) + L-lysine + ATP = lysidine(34) in tRNA(Ile2) + AMP + diphosphate + H(+)
- Trm4, tRNA-C34 or C48 C5-methylase Trm4/Trm9 (COG0144; EC:2.1.1.229;EC 2.1.1.-): D7I47_RS13065 (WP_120763464.1, 458 aa)
  5-(carboxymethyl)uridine(34) in tRNA + S-adenosyl-L-methionine = 5-(2-methoxy-2-oxoethyl)uridine(34) in tRNA + S-adenosyl-L-homocysteine
- TrmA, tRNA/tmRNA/rRNA uracil-C5-methylase, TrmA/RlmC/RlmD family (COG2265; EC 2.1.1.35;EC 2.1.1.189;EC 2.1.1.190): D7I47_RS04805 (WP_120761995.1, 374 aa), D7I47_RS08640 (WP_120762663.1, 410 aa)
  uridine(54) in tRNA + S-adenosyl-L-methionine = 5-methyluridine(54) in tRNA + S-adenosyl-L-homocysteine + H(+); uridine(747) in 23S rRNA + S-adenosyl-L-methionine = 5-methyluridine(747) in 23S rRNA + S-adenosyl-L-homocysteine + H(+); uridine(1939) in 23S rRNA + S-adenosyl-L-methionine = 5-methyluridine(1939) in 23S rRNA + S-adenosyl-L-homocysteine + H(+)
- CmoM, tRNA-U34 5-carboxymethoxyuridine methylase CmoM (COG2227; EC:2.1.1.-): D7I47_RS10220 (WP_227000606.1, 231 aa), D7I47_RS13920 (WP_120763615.1, 206 aa)
- TapT, tRNA-U47 aminocarboxypropyltransferase TapT (COG1187; EC:2.5.1.25): D7I47_RS14425 (WP_120763696.1, 260 aa)
  a uridine in tRNA + S-adenosyl-L-methionine = a 3-[(3S)-3-amino-3-carboxypropyl]uridine in tRNA + S-methyl-5'-thioadenosine + H(+)
- TrmR, tRNA 5-hydroxyU34 O-methylase TrmR/YrrM (COG4122; EC 2.1.1.-): D7I47_RS09705 (WP_120762852.1, 210 aa), D7I47_RS10495 (WP_120762993.1, 218 aa)
- TruA, tRNA-U38,U39,U40 pseudouridine synthase TruA (COG0101; EC 5.4.99.12): D7I47_RS04155 (WP_120761881.1, 301 aa)
  uridine(38/39/40) in tRNA = pseudouridine(38/39/40) in tRNA
- TruB, tRNA-U55 pseudouridine synthase TruB (COG0130; EC 5.4.99.25): D7I47_RS11790 (WP_120763235.1, 304 aa)
  uridine(55) in tRNA = pseudouridine(55) in tRNA
Not found in this genome: MiaE (COG4445), TcdA (COG1179), Bud32 (COG3642), Pcc1 (COG2892), Trm11 (COG1041), TrmB (COG0220), MnmC (COG4121), MnmE (COG0486), MnmG (COG0445), QueA (COG0809), QueC (COG0603), QueD (COG0720), QueE (COG0602), QueFC (COG0780), QueG (COG1600), CCA1 (COG1746), Cgi121 (COG1617), Pus10 (COG1258), SEN2 (COG1676), SelU (COG2603), Tan1 (COG1818), Tgt (COG0343), Thg1 (COG4021), TiaS (COG1571), TmcA (COG1444), TmcAL (COG1323), Trl1 (COG5324), Trm5 (COG2520), Trm7 (COG0293), TrmFO (COG1206), TrmJ (COG0565), Dcm (COG0270), CmoB (COG0500), TrmK (COG2384), TrmL (COG0219), TrmN6 (COG4123), TrmO (COG1720), TrmY (COG1901), Trm1 (COG1867), Trm10 (COG2419), Trm14 (COG0116), TruD (COG0585), Tyw1 (COG0731), Tyw3 (COG1590),  (COG2117)
